A KEGG organism pathway
Organism: Mannheimia haemolytica USDA-ARS-USMARC-183 (Prokaryotes > Bacteria > other Gammaproteobacteria > Mannheimia)
The steps and any description are KEGG's general ones. This genome's genes are matched to them by orthology.

Reaction sequence 1:
1) 5-Phospho-alpha-D-ribose 1-diphosphate <=> 1-(5-Phospho-D-ribosyl)-ATP. 1-(5-Phospho-D-ribosyl)-ATP + Diphosphate <=> ATP + 5-Phospho-alpha-D-ribose 1-diphosphate (R01071, EC 2.4.2.17). Catalysed by ATP phosphoribosyltransferase: D650_24280.
2) 1-(5-Phospho-D-ribosyl)-ATP => Phosphoribosyl-AMP. 1-(5-Phospho-D-ribosyl)-ATP + H2O <=> Phosphoribosyl-AMP + Diphosphate (R04035, EC 3.6.1.31). Catalysed by phosphoribosyl-AMP cyclohydrolase / phosphoribosyl-ATP pyrophosphohydrolase: D650_4690.
3) Phosphoribosyl-AMP => 5-(5-Phospho-D-ribosylaminoformimino)-1-(5-phosphoribosyl)-imidazole-4-carboxamide. Phosphoribosyl-AMP + H2O <=> 5-(5-Phospho-D-ribosylaminoformimino)-1-(5-phosphoribosyl)-imidazole-4-carboxamide (R04037, EC 3.5.4.19). Catalysed by phosphoribosyl-AMP cyclohydrolase / phosphoribosyl-ATP pyrophosphohydrolase: D650_4690.
4) 5-(5-Phospho-D-ribosylaminoformimino)-1-(5-phosphoribosyl)-imidazole-4-carboxamide <=> N-(5'-Phospho-D-1'-ribulosylformimino)-5-amino-1-(5''-phospho-D-ribosyl)-4-imidazolecarboxamide (R04640, EC 5.3.1.16). Catalysed by phosphoribosylformimino-5-aminoimidazole carboxamide ribotide isomerase: hisA (D650_4660).
5) N-(5'-Phospho-D-1'-ribulosylformimino)-5-amino-1-(5''-phospho-D-ribosyl)-4-imidazolecarboxamide => D-erythro-1-(Imidazol-4-yl)glycerol 3-phosphate. N-(5'-Phospho-D-1'-ribulosylformimino)-5-amino-1-(5''-phospho-D-ribosyl)-4-imidazolecarboxamide + L-Glutamine <=> D-erythro-1-(Imidazol-4-yl)glycerol 3-phosphate + 1-(5'-Phosphoribosyl)-5-amino-4-imidazolecarboxamide + L-Glutamate (R04558, EC 4.3.2.10). Catalysed by imidazole glycerol-phosphate synthase subunit HisF: hisF (D650_4670); imidazole glycerol-phosphate synthase subunit HisH: hisH (D650_4640).
6) D-erythro-1-(Imidazol-4-yl)glycerol 3-phosphate => 3-(Imidazol-4-yl)-2-oxopropyl phosphate. D-erythro-1-(Imidazol-4-yl)glycerol 3-phosphate <=> 3-(Imidazol-4-yl)-2-oxopropyl phosphate + H2O (R03457, EC 4.2.1.19). Catalysed by imidazoleglycerol-phosphate dehydratase / histidinol-phosphatase: D650_4610.
7) 3-(Imidazol-4-yl)-2-oxopropyl phosphate <=> L-Histidinol phosphate. L-Histidinol phosphate + 2-Oxoglutarate <=> 3-(Imidazol-4-yl)-2-oxopropyl phosphate + L-Glutamate (R03243, EC 2.6.1.9). Catalysed by histidinol-phosphate aminotransferase: D650_15890, D650_4600.
8) L-Histidinol phosphate => L-Histidinol. L-Histidinol phosphate + H2O <=> L-Histidinol + Orthophosphate (R03013, EC 3.1.3.15). Catalysed by imidazoleglycerol-phosphate dehydratase / histidinol-phosphatase: D650_4610.
9) L-Histidinol => L-Histidinal. L-Histidinol + NAD+ <=> L-Histidinal + NADH + H+ (R03012, EC 1.1.1.23). Catalysed by histidinol dehydrogenase: hisD (D650_24270).
10) L-Histidinal => L-Histidine. L-Histidinal + H2O + NAD+ <=> L-Histidine + NADH + H+ (R01163, EC 1.1.1.23). Catalysed by histidinol dehydrogenase: hisD.

Name of this pathway: Histidine metabolism - Mannheimia haemolytica USDA-ARS-USMARC-183
KEGG pathway mhq00340
Class: Metabolism > Amino acid metabolism

Modules complete in this genome:
Histidine biosynthesis, PRPP => histidine (M00026)
